L-serine biosynthesis in Ilyobacter polytropus DSM 2926

Class: Amino-acid biosynthesis. Proteins placed by automatic annotation (unreviewed entries).

Sub-pathway: L-serine from 3-phospho-D-glycerate
Step 1 of 3: phosphoglycerate dehydrogenase (EC 1.1.1.95); 2-oxoglutarate reductase (EC 1.1.1.399). Genes: Ilyop_0567 (E3H6E2)
  (2R)-3-phosphoglycerate + NAD(+) = 3-phosphooxypyruvate + NADH + H(+) [RHEA:12641]
  (R)-2-hydroxyglutarate + NAD(+) = 2-oxoglutarate + NADH + H(+) [RHEA:49612]
Step 2 of 3: phosphoserine transaminase (EC 2.6.1.52). Genes: Ilyop_2258 (E3HCW4)
  O-phospho-L-serine + 2-oxoglutarate = 3-phosphooxypyruvate + L-glutamate [RHEA:14329]
  4-(phosphooxy)-L-threonine + 2-oxoglutarate = (R)-3-hydroxy-2-oxo-4-phosphooxybutanoate + L-glutamate [RHEA:16573]
